Cholesterol biosynthesis II (via 24,25-dihydrolanosterol)

Organism: Vicia faba var. faba
Source: Plant Reactome R-VFA-1119286; GO: obsolete cholesterol biosynthetic process via 24,25-dihydrolanosterol (GO:0033488)

Inferred computationally, by protein orthology, from the curated rice pathway; names of forms and residue numbers follow that pathway's proteins.

Parent pathway: Fatty acid and lipid metabolism

Steps, following the curated links (steps without a link are placed after those that make their inputs):

Step 1: 4,4-dimethyl-5alpha-cholesta-8-en-3-beta-ol+O2+NAD(P)H->4alpha-hydroxymethyl-4beta-methyl-5alpha-cholesta-8-en-3beta-ol+H2O+NAD(P)+
Equation: 4,4-dimethyl-5alpha-cholesta-8-en-3-beta-ol + O2 + NAD(P)H → 4alpha-hydroxymethyl-4beta-methyl-5alpha-cholesta-8-en-3beta-ol + H2O + NAD(P)+
Takes place in: cytosol
Catalysed by: Vfaba.Hedin2.R1.1g310480, C-4 methylsterol oxidase activity (EC 1.14.18.9)
Where:
  NAD(P)H = any of NADH, NADPH
  NAD(P)+ = any of NAD+, NADP+
Followed by: step 2

Step 2: 4alpha-hydroxymethyl-4beta-methyl-5alpha-cholesta-8-en-3beta-ol+O2+NAD(P)H->4alpha-formyl-4beta-methyl-5alpha-cholesta-8-en-3beta-ol+H2O+NAD(P)+
Equation: 4alpha-hydroxymethyl-4beta-methyl-5alpha-cholesta-8-en-3beta-ol + O2 + NAD(P)H → 4alpha-formyl-4beta-methyl-5alpha-cholesta-8-en-3beta-ol + H2O + NAD(P)+
Takes place in: cytosol
Catalysed by: Vfaba.Hedin2.R1.1g310480, C-4 methylsterol oxidase activity (EC 1.14.18.9)
Followed by: step 3

Step 3: 4alpha-formyl-4beta-methyl-5alpha-cholesta-8-en-3beta-ol+O2+NAD(P)H->4alpha-carboxy-4beta-methyl-5alpha-cholesta-8-en-3beta-ol+H2O+NAD(P)+
Equation: 4alpha-formyl-4beta-methyl-5alpha-cholesta-8-en-3beta-ol + O2 + NAD(P)H → 4alpha-carboxy-4beta-methyl-5alpha-cholesta-8-en-3beta-ol + H2O + NAD(P)+
Takes place in: cytosol
Catalysed by: Vfaba.Hedin2.R1.1g310480, C-4 methylsterol oxidase activity (EC 1.14.18.9)

Step 4: 4alpha-methyl-cholesta-8-enol+O2+NAD(P)H->4alpha-hydroxymethyl-5alpha-cholesta-8-en-3beta-ol+H2O+NAD(P)+
Equation: 4alpha-methyl-cholesta-8-enol + O2 + NAD(P)H → 4alpha-hydroxymethyl-5alpha-cholesta-8-en-3beta-ol + H2O + NAD(P)+
Takes place in: cytosol
Catalysed by: Vfaba.Hedin2.R1.1g310480, C-4 methylsterol oxidase activity (EC 1.14.18.9)
Followed by: step 5

Step 5: 4alpha-hydroxymethyl-5alpha-cholesta-8-en-3beta-ol+O2+NAD(P)H->4alpha-formyl-5alpha-cholesta-8-en-3beta-ol+H2O+NAD(P)+
Equation: 4alpha-hydroxymethyl-5alpha-cholesta-8-en-3beta-ol + O2 + NAD(P)H → 4alpha-formyl-5alpha-cholesta-8-en-3beta-ol + H2O + NAD(P)+
Takes place in: cytosol
Catalysed by: Vfaba.Hedin2.R1.1g310480, C-4 methylsterol oxidase activity (EC 1.14.18.9)
Followed by: step 6

Step 6: 4alpha-formyl-5alpha-cholesta-8-en-3beta-ol+O2+NAD(P)H->4alpha-carboxy-5alpha-cholesta-8-en-3beta-ol+H2O+NAD(P)+
Equation: 4alpha-formyl-5alpha-cholesta-8-en-3beta-ol + O2 + NAD(P)H → 4alpha-carboxy-5alpha-cholesta-8-en-3beta-ol + H2O + NAD(P)+
Takes place in: cytosol
Catalysed by: Vfaba.Hedin2.R1.1g310480, C-4 methylsterol oxidase activity (EC 1.14.18.9)

Step 7: Farnesyl-diphosphate farnesyltransferase
Equation: FAPP → PPi + PSQPP
Takes place in: cytosol
Catalysed by: Homologues of squalene synthetase (LOC_OS07G10130.1), obsolete farnesyl-diphosphate farnesyltransferase activity (EC 2.5.1.21)
Where:
  FAPP = 2-trans,6-trans-farnesyl diphosphate(3-)
  PSQPP = presqualene diphosphate
  Homologues of squalene synthetase (LOC_OS07G10130.1) = any of Vfaba.Hedin2.R1.6g050400, Vfaba.Hedin2.R1.6g050480
Followed by: step 8

Step 8: presqualene diphosphate+NAD(P)H->squalene+NAD(P)++diphosphate
Equation: PSQPP + NAD(P)H → SQNE + NAD(P)+ + PPi
Takes place in: cytosol
Catalysed by: Homologues of squalene synthetase (LOC_OS07G10130.1), obsolete farnesyl-diphosphate farnesyltransferase activity (EC 2.5.1.21)
Where:
  SQNE = squalene

Step 9: zymostenol->lathosterol
Equation: ZSOL → lathosterol
Takes place in: cytosol
Catalysed by: Homologues of 3-beta-hydroxysteroid-Delta-isomerase (LOC_OS01G01369.1), cholestenol delta-isomerase activity (EC 5.3.3.5)
Where:
  ZSOL = zymosterol
  lathosterol = 5alpha-cholest-7-en-3beta-ol
  Homologues of 3-beta-hydroxysteroid-Delta-isomerase (LOC_OS01G01369.1) = any of Vfaba.Hedin2.R1.6g156080, Vfaba.Hedin2.R1.1g161120

Members (5): Vfaba.Hedin2.R1.1g161120, Vfaba.Hedin2.R1.1g310480, Vfaba.Hedin2.R1.6g050400, Vfaba.Hedin2.R1.6g050480, Vfaba.Hedin2.R1.6g156080